Porphyrin and chlorophyll metabolism in Dorea sp. CAG:105 (metagenomic species pangenome msp_0604)
Subsystem of Gut microbiome atlas model msp_0604, a genome-scale metabolic model of Dorea sp. CAG:105 (metagenomic species pangenome msp_0604). It holds 27 reactions.
The model file names no subsystems; reactions are grouped by the subsystem or pathway that their identifiers have in BiGG, VMH, KEGG or MetaCyc, so a group may be only a fragment of its pathway.

reaction | equation | compartment | EC | gene rule | PMID
5-Aminolevulinate hydro-lyase(adding 5-aminolevulinate and | 2 5-Aminolevulinate -> 2 H2O + H+ + Porphobilinogen | cytosol | 4.2.1.24 | - | -
Porphobilinogen ammonia-lyase (polymerizing) | H2O + 4 Porphobilinogen -> 4 NH3 + Hydroxymethylbilane | cytosol | 2.5.1.61, 4.3.1.8 | - | -
Hydroxymethylbilane hydro-lyase(cyclizing) | Hydroxymethylbilane <-> H2O + UroporphyrinogenIII | cytosol | 4.2.1.75 | - | -
Uroporphyrinogen-III carboxy-lyase | 4 H+ + UroporphyrinogenIII <-> 4 CO2 + CoproporphyrinogenIII | cytosol | 4.1.1.37 | - | -
coproporphyrinogen-III:S-adenosyl-L-methionine | 2 S-Adenosyl-L-methionine + CoproporphyrinogenIII <-> 2 CO2 + 2 L-Methionine + ProtoporphyrinogenIX + 2 5'-Deoxyadenosine | cytosol | 1.3.99.22 | - | -
(S)-4-Amino-5-oxopentanoate 4,5-aminomutase | 5-Aminolevulinate <-> L-Glutamate1-semialdehyde | cytosol | 5.4.3.8 | - | -
L-glutamate-semialdehyde: NADP+ | NADPH + H+ + L-Glutamyl-tRNA-Glu <-> NADP + L-Glutamate1-semialdehyde + tRNA-Glu | cytosol | 1.2.1.70 | - | -
L-Glutamate:tRNA(Glu) ligase (AMP-forming) | ATP + L-Glutamate + H+ + tRNA-Glu -> PPi + AMP + L-Glutamyl-tRNA-Glu | cytosol | 6.1.1.17, 6.1.1.24 | - | -
S-Adenosyl-L-methionine:uroporphyrin-III C-methyltransferase | 2 H+ + Siroheme -> Sirohydrochlorin + Fe2+ | cytosol | 4.99.1.4 | - | -
S-Adenosyl-L-methionine:uroporphyrin-III C-methyltransferase | NADH + H+ + Sirohydrochlorin -> NAD + Precorrin 2 | cytosol | 1.3.1.76, 2.1.1.107 | - | -
Fe(II):oxygen oxidoreductase | O2 + 4 H+ + 4 Fe2+ -> 2 H2O + 4 fe3 | cytosol | 1.16.3.1 | - | -
Nicotinate-nucleotide:dimethylbenzimidazole | Nicotinate ribonucleotide + Dimethylbenzimidazole <-> H+ + Niacin + alpha-Ribazole 5'-phosphate | cytosol | 2.4.2.21 | - | -
alpha-ribazole 5-phosphate phosphatase | H2O + alpha-Ribazole 5'-phosphate -> Phosphate + H+ + alpha-Ribazole | cytosol | 3.1.3.73 | - | -
Adenosylcobalamin 5'-phosphate synthase | alpha-Ribazole + Adenosylcobinamide-GDP <-> GMP + Calomide | cytosol | 2.7.8.26 | - | -
cob(I)alamin adenosyltransferase | ATP + Cbl <-> Calomide + Triphosphate | cytosol | 2.5.1.17 | - | -
ATP:cob(I)yrinic acid-a,c-diamide Cobeta-adenosyltransferase | Triphosphate + Adenosyl cobyrinate diamide -> ATP + Cob(I)yrinate diamide | cytosol | 2.5.1.17 | - | -
ATP:cobinamide Cobeta-adenosyltransferase | Triphosphate + Adenosyl cobinamide -> ATP + Cobinamide | cytosol | 2.5.1.17 | - | -
Uroporphyrinogen I carboxy-lyase | 4 H+ + UroporphyrinogenI <-> 4 CO2 + CoproporphyrinogenI | cytosol | 4.1.1.37 | - | -
S-Adenosyl-L-methionine:1-precorrin-6Y C5,15-methyltransferase | 2 S-Adenosyl-L-methionine + Precorrin 6B <-> CO2 + 2 S-Adenosyl-homocysteine + 2 H+ + Precorrin 8 | cytosol | 2.1.1.132 | - | -
precorrin-6Y:NADP+ oxidoreductase | NADP + Precorrin 6B <-> NADPH + H+ + Precorrin 6A | cytosol | 1.3.1.54 | - | -
Adenosyl cobinamide kinase | ADP + H+ + Adenosyl cobinamide phosphate -> ATP + Adenosyl cobinamide | cytosol | 2.7.1.156 | - | -
Adenosyl cobinamide phosphate guanyltransferase | GTP + H+ + Adenosyl cobinamide phosphate <-> PPi + Adenosylcobinamide-GDP | cytosol | 2.7.7.62 | - | -
precorrin-6A reductase | NADPH + H+ + Cobalt-precorrin 6 <-> NADP + Cobalt-precorrin 6B | cytosol | 1.3.1.54 | - | -
L-threonine-O-3-phosphate carboxy-lyase | H+ + L-Threonine phosphate -> CO2 + (R)-1-Aminopropan-2-yl phosphate | cytosol | 4.1.1.81 | - | -
rxn04413 | GDP + H+ + Adenosyl cobinamide phosphate -> GTP + Adenosyl cobinamide | cytosol | 2.7.1.156 | - | -
rxn06887 | 2 H2O + 2 ATP + 2 L-Glutamine + Hydrogenobyrinate <-> 2 ADP + 2 Phosphate + 2 L-Glutamate + 2 H+ + Hydrogenobyrinate diamide | cytosol | 6.3.5.9 | - | -
rxn06979 | 2 H2O + 2 ATP + 2 L-Glutamine + Cobyrinate <-> 2 ADP + 2 Phosphate + 2 L-Glutamate + 2 H+ + Cob(II)yrinate diamide | cytosol | 6.3.1.- | - | -